A KEGG organism pathway
Organism: Caldimonas brevitalea (Prokaryotes > Bacteria > Betaproteobacteria > Caldimonas)
Projected from a reference pathway through KEGG orthologs, so not all of it need apply to this organism.

## Reactions
* 2,5-Dichloro-carboxymethylenebut-2-en-4-olide => 2,5-Dichloro-4-oxohex-2-enedioate. 2,5-Dichloro-carboxymethylenebut-2-en-4-olide + H2O <=> 2,5-Dichloro-4-oxohex-2-enedioate (R06835, EC 3.1.1.45). Catalysed by carboxymethylenebutenolidase: AAW51_1413, AAW51_2712.
* Chloroacetic acid => Glycolate. Chloroacetic acid + H2O <=> Glycolate + Hydrochloric acid (R05287, EC 3.8.1.2, 3.8.1.3). Catalysed by 2-haloacid dehalogenase: AAW51_0223, AAW51_4106; haloacetate dehalogenase: dehH (AAW51_0642), dehH (AAW51_2052).
* cis-2-Chloro-4-carboxymethylenebut-2-en-1,4-olide => 2-Chloromaleylacetate. cis-2-Chloro-4-carboxymethylenebut-2-en-1,4-olide + H2O <=> 2-Chloromaleylacetate (R05511, EC 3.1.1.45). Catalysed by carboxymethylenebutenolidase: AAW51_1413, AAW51_2712.
* trans-4-Carboxymethylenebut-2-en-4-olide => 2-Maleylacetate. trans-4-Carboxymethylenebut-2-en-4-olide + H2O <=> 2-Maleylacetate (R06838, EC 3.1.1.45). Catalysed by carboxymethylenebutenolidase: AAW51_1413, AAW51_2712.
* cis-4-Carboxymethylenebut-2-en-4-olide => 2-Maleylacetate. cis-4-Carboxymethylenebut-2-en-4-olide + H2O <=> 2-Maleylacetate (R03893, EC 3.1.1.45). Catalysed by carboxymethylenebutenolidase: AAW51_1413, AAW51_2712.
* Protoanemonin => cis-Acetylacrylate. Protoanemonin + H2O <=> cis-Acetylacrylate (R05510, EC 3.1.1.45). Catalysed by carboxymethylenebutenolidase: AAW51_1413, AAW51_2712.
* 2,3,5-Trichlorodienelactone => 2,3,5-Trichloromaleylacetate. 2,3,5-Trichlorodienelactone + H2O <=> 2,3,5-Trichloromaleylacetate (R09136, EC 3.1.1.45). Catalysed by carboxymethylenebutenolidase: AAW51_1413, AAW51_2712.

The pathway described above: Chlorocyclohexane and chlorobenzene degradation - Caldimonas brevitalea
KEGG pathway pbh00361
Class: Metabolism > Xenobiotics biodegradation and metabolism
